One subsystem of EMBL GEMs Sporichthya polymorpha DSM 43042, a genome-scale metabolic model of Sporichthya polymorpha DSM 43042: 4 reactions.
The model file names no subsystems; reactions are grouped by the subsystem or pathway that their identifiers have in BiGG, VMH, KEGG or MetaCyc, so a group may be only a fragment of its pathway.

1. 3,4DHBZt2
   3,4-Dihydroxybenzoate [extracellular space] ⇌ 3,4-Dihydroxybenzoate [periplasm]

2. 4-Hydroxybenzoate transport (extracellular)
   4-Hydroxybenzoate [extracellular space] ⇌ 4-Hydroxybenzoate [periplasm]

3. Protoheme transport irreversible out via diffusion (periplasm to extracellular)
   Protoheme [periplasm] → Protoheme [extracellular space]

4. Salmochelin S4 Fe III transport via ton system extracellular
   H+ [periplasm] + Salmochelin-S4-Fe-III [extracellular space] → H+ [cytosol] + Salmochelin-S4-Fe-III [periplasm]

Subsystem: Transport, Outer Membrane